Organism: Acer truncatum
Source: MapMan bin assignment (PLAZA 5.0)

Genes assigned to this bin (3):
- Atru.chr12.2178
- Atru.chr8.956
- Atru.chr12.2183

MapMan bin: RNA processing > RNA surveillance > mRNA deadenylation-dependent decay > mRNA decay factor (PAT1)
Identifier: 16.4.2.5
Parent bin: RNA processing > RNA surveillance > mRNA deadenylation-dependent decay
